Pyruvate metabolism in Gemella bergeriae ATCC 700627
Subsystem of EMBL GEMs Gemella bergeriae ATCC 700627, a genome-scale metabolic model of Gemella bergeriae ATCC 700627. It holds 5 reactions and 7 genes.
The model file names no subsystems; reactions are grouped by the subsystem or pathway that their identifiers have in BiGG, VMH, KEGG or MetaCyc, so a group may be only a fragment of its pathway.

1. Acetaldehyde dehydrogenase (acetylating) (ACALD), EC 1.2.1.10
   Acetaldehyde + CoA + NAD+ ⇌ Acetyl-CoA + H+ + NADH  (cytosol)
   Genes: WP_021752552.1

2. Phosphotransacetylase (PTAr), EC 2.3.1.8
   Acetyl-CoA + Phosphate ⇌ Acetyl phosphate + CoA  (cytosol)
   Genes: WP_021752887.1 or WP_040460875.1

3. Acetate kinase (ACKr), EC 2.7.2.15
   Acetate + ATP ⇌ Acetyl phosphate + ADP  (cytosol)
   Genes: WP_021752766.1

4. D-lactate dehydrogenase (LDH_D), EC 1.1.1.28
   D-Lactate + NAD+ ⇌ H+ + NADH + Pyruvate  (cytosol)
   Genes: WP_021752281.1

5. Pyruvate formate lyase (PFL), EC 2.3.1.54
   CoA + Pyruvate → Acetyl-CoA + Formate  (cytosol)
   Genes: WP_021753650.1 or (WP_021753650.1 and WP_021753651.1)

Genes: WP_021752552.1, WP_021752766.1, WP_021752281.1, WP_021753650.1, WP_021753651.1, WP_021752887.1, WP_040460875.1